One subsystem of AGORA2 Paeniclostridium sordellii UMC164, a genome-scale metabolic model of Paeniclostridium sordellii UMC164, version 2.01: 44 reactions and 32 genes.
Reactions are grouped by the subsystem they have in other AGORA2 strains.

reaction | equation | compartment | EC | gene rule | PMID
2,3-Cyclic UMP 3-nucleotidohydrolase | 2,3-cyclic UMP(1-) + Water → 3-UMP(2-) + proton | cytoplasm | 3.1.4.16 | Paeniclostridium_sordellii_UMC164__.RAST.CDS.436 or Paeniclostridium_sordellii_UMC164__.RAST.CDS.656 or Paeniclostridium_sordellii_UMC164__.RAST.CDS.437 or Paeniclostridium_sordellii_UMC164__.RAST.CDS.435 | -
2,3-Cyclic CMP 3-nucleotidohydrolase | 2,3-Cyclic CMP + Water → 3-cmp + proton | cytoplasm | 3.1.4.16 | Paeniclostridium_sordellii_UMC164__.RAST.CDS.656 or Paeniclostridium_sordellii_UMC164__.RAST.CDS.436 or Paeniclostridium_sordellii_UMC164__.RAST.CDS.435 or Paeniclostridium_sordellii_UMC164__.RAST.CDS.437 | -
2,3-Cyclic AMP 3-nucleotidohydrolase | 2,3-Cyclic AMP + Water → 3-AMP(2-) + proton | cytoplasm | 3.1.4.16 | Paeniclostridium_sordellii_UMC164__.RAST.CDS.435 or Paeniclostridium_sordellii_UMC164__.RAST.CDS.437 or Paeniclostridium_sordellii_UMC164__.RAST.CDS.436 or Paeniclostridium_sordellii_UMC164__.RAST.CDS.656 | -
2,3-Cyclic GMP 3-nucleotidohydrolase | 2,3-Cyclic GMP + Water → 3-GMP + proton | cytoplasm | 3.1.4.16 | Paeniclostridium_sordellii_UMC164__.RAST.CDS.435 or Paeniclostridium_sordellii_UMC164__.RAST.CDS.437 or Paeniclostridium_sordellii_UMC164__.RAST.CDS.656 or Paeniclostridium_sordellii_UMC164__.RAST.CDS.436 | -
Adenylate Kinase | AMP + ATP ⇌ 2 ADP | cytoplasm | 2.7.4.3 | Paeniclostridium_sordellii_UMC164__.RAST.CDS.2040 | -
adenylate kinase (Inorganic triphosphate) | AMP + triphosphate(5-) ⇌ ADP + Diphosphate | cytoplasm | 2.7.4.3 | Paeniclostridium_sordellii_UMC164__.RAST.CDS.2040 | -
ADPribose Diphosphatase | ADPribose + Water → AMP + 2 proton + alpha-D-Ribose 5-phosphate | cytoplasm | 3.6.1.13 | Paeniclostridium_sordellii_UMC164__.RAST.CDS.2284 | -
Adenylosuccinate Synthase | L-aspartate + GTP + IMP → N6-(1,2-Dicarboxyethyl)-AMP + GDP + 2 proton + hydrogenphosphate | cytoplasm | 6.3.4.4 | Paeniclostridium_sordellii_UMC164__.RAST.CDS.3173 | -
3, 5-Bisphosphate Nucleotidase | Water + adenosine 3,5-bismonophosphate(4-) → AMP + hydrogenphosphate | cytoplasm | 3.1.3.7, 3.1.3.97 | - | -
ATPcytidine 5-Phosphotransferase | ATP + Cytidine → ADP + CMP + proton | cytoplasm | 2.7.1.213, 2.7.1.48 | Paeniclostridium_sordellii_UMC164__.RAST.CDS.2293 or Paeniclostridium_sordellii_UMC164__.RAST.CDS.2892 | -
cytidine kinase (GTP) | Cytidine + GTP → CMP + GDP + proton | cytoplasm | 2.7.1.213, 2.7.1.48 | Paeniclostridium_sordellii_UMC164__.RAST.CDS.2293 or Paeniclostridium_sordellii_UMC164__.RAST.CDS.2892 | -
ITPcytidine 5-phosphotransferase | Cytidine + ITP(3-) → CMP + proton + IDP(3-) | cytoplasm | 2.7.4.14 | Paeniclostridium_sordellii_UMC164__.RAST.CDS.1400 | -
Cytidylate Kinase (CMP) | ATP + CMP ⇌ ADP + CDP | cytoplasm | 2.7.4.14, 2.7.4.25 | Paeniclostridium_sordellii_UMC164__.RAST.CDS.1400 | -
Nucleoside-Diphosphate Kinase (ATP:CDP) | ATP + CDP ⇌ ADP + CTP | cytoplasm | 2.7.4.6 | - | -
ribonucleoside-triphosphate reductase (CTP) | CTP + Reduced thioredoxin → dCTP + Water + Oxidized thioredoxin | cytoplasm | 1.17.4.2 | Paeniclostridium_sordellii_UMC164__.RAST.CDS.2099 or Paeniclostridium_sordellii_UMC164__.RAST.CDS.2648 | -
Ribonucleoside-Diphosphate Reductase (CDP) | CDP + Reduced thioredoxin → dCDP + Water + Oxidized thioredoxin | cytoplasm | 1.17.4.1 | Paeniclostridium_sordellii_UMC164__.RAST.CDS.1408 and Paeniclostridium_sordellii_UMC164__.RAST.CDS.1407 and unknown gene | -
Cytidylate Kinase (dCMP) | ATP + dCMP ⇌ ADP + dCDP | cytoplasm | 2.7.4.13, 2.7.4.14, 2.7.4.25 | Paeniclostridium_sordellii_UMC164__.RAST.CDS.1400 | -
Deoxyadenosine Deaminase | 2-deoxyadenosine + Water + proton → Deoxyinosine + Ammonium | cytoplasm | 3.5.4.4 | Paeniclostridium_sordellii_UMC164__.RAST.CDS.1485 or Paeniclostridium_sordellii_UMC164__.RAST.CDS.1007 | -
Deoxyadenosine Kinase | ATP + 2-deoxyadenosine → ADP + dAMP(2-) + proton | cytoplasm | 2.7.1.145, 2.7.1.74, 2.7.1.76 | (Paeniclostridium_sordellii_UMC164__.RAST.CDS.3080 or Paeniclostridium_sordellii_UMC164__.RAST.CDS.3079) and (Paeniclostridium_sordellii_UMC164__.RAST.CDS.3080 or Paeniclostridium_sordellii_UMC164__.RAST.CDS.3079) | -
ATP:AMP Phosphotransferase Ec:2.7.4.11 | ATP + dAMP(2-) ⇌ ADP + dADP | cytoplasm | 2.7.4.11 | Paeniclostridium_sordellii_UMC164__.RAST.CDS.2040 | -
guanylate kinase (GMPdATP) | dATP + GMP ⇌ dADP + GDP | cytoplasm | 2.7.4.8 | Paeniclostridium_sordellii_UMC164__.RAST.CDS.2222 | -
Deoxyuridine Kinase (ATP:Deoxyuridine) | ATP + Deoxyuridine → ADP + dUMP + proton | cytoplasm | 2.7.1.145, 2.7.1.21 | Paeniclostridium_sordellii_UMC164__.RAST.CDS.3275 | -
Deoxyuridine Phosphorylase | Deoxyuridine + hydrogenphosphate ⇌ 2-Deoxy-D-ribose 1-phosphate + uracil | cytoplasm | 2.4.2.1, 2.4.2.2, 2.4.2.3, 2.4.2.4 | Paeniclostridium_sordellii_UMC164__.RAST.CDS.418 or Paeniclostridium_sordellii_UMC164__.RAST.CDS.1376 or Paeniclostridium_sordellii_UMC164__.RAST.CDS.2288 or Paeniclostridium_sordellii_UMC164__.RAST.CDS.1567 or Paeniclostridium_sordellii_UMC164__.RAST.CDS.1569 or Paeniclostridium_sordellii_UMC164__.RAST.CDS.2289 | -
IMP Dehydrogenase | Water + IMP + Nicotinamide adenine dinucleotide → proton + Nicotinamide adenine dinucleotide - reduced + Xanthosine 5-phosphate | cytoplasm | 1.1.1.205 | Paeniclostridium_sordellii_UMC164__.RAST.CDS.3071 or Paeniclostridium_sordellii_UMC164__.RAST.CDS.3256 or Paeniclostridium_sordellii_UMC164__.RAST.CDS.864 | -
GMP Synthase | ATP + L-glutamine + Water + Xanthosine 5-phosphate → AMP + L-glutamate + GMP + 2 proton + Diphosphate | cytoplasm | 6.3.5.2 | Paeniclostridium_sordellii_UMC164__.RAST.CDS.3070 | -
Guanylate Kinase (GMP:ATP) | ATP + GMP ⇌ ADP + GDP | cytoplasm | 2.7.4.8 | Paeniclostridium_sordellii_UMC164__.RAST.CDS.2222 | -
Nucleoside-Diphosphate Kinase (ATP:GDP) | ATP + GDP ⇌ ADP + GTP | cytoplasm | 2.7.4.6 | - | -
Nucleoside-Diphosphate Kinase (ATP:UDP) | ATP + UDP ⇌ ADP + UTP | cytoplasm | 2.7.4.6 | - | -
UTPcytidine 5-phosphotransferase | Cytidine + UTP → CMP + proton + UDP | cytoplasm | 2.7.1.48 | Paeniclostridium_sordellii_UMC164__.RAST.CDS.2293 or Paeniclostridium_sordellii_UMC164__.RAST.CDS.2892 | -
ribonucleoside-triphosphate reductase (UTP) | Reduced thioredoxin + UTP → dUTP + Water + Oxidized thioredoxin | cytoplasm | 1.17.4.2 | Paeniclostridium_sordellii_UMC164__.RAST.CDS.2099 or Paeniclostridium_sordellii_UMC164__.RAST.CDS.2648 | -
Purine-Nucleoside Phosphorylase (Adenosine) | Adenosine + hydrogenphosphate ⇌ Adenine + alpha-D-Ribose 1-phosphate | cytoplasm | 2.4.2.1 | Paeniclostridium_sordellii_UMC164__.RAST.CDS.2288 or Paeniclostridium_sordellii_UMC164__.RAST.CDS.1376 or Paeniclostridium_sordellii_UMC164__.RAST.CDS.1567 or Paeniclostridium_sordellii_UMC164__.RAST.CDS.418 | -
adenine deaminase | Adenine + Water + proton → Hypoxanthine + Ammonium | cytoplasm | 3.5.4.2 | Paeniclostridium_sordellii_UMC164__.RAST.CDS.1752 | -
Purine-Nucleoside Phosphorylase (Xanthosine) | hydrogenphosphate + xanthosine ⇌ alpha-D-Ribose 1-phosphate + Xanthine | cytoplasm | 2.4.2.-, 2.4.2.1 | Paeniclostridium_sordellii_UMC164__.RAST.CDS.1567 or Paeniclostridium_sordellii_UMC164__.RAST.CDS.2288 or Paeniclostridium_sordellii_UMC164__.RAST.CDS.1376 or Paeniclostridium_sordellii_UMC164__.RAST.CDS.418 | -
Ribonucleoside-Diphosphate Reductase (ADP) | ADP + Reduced thioredoxin → dADP + Water + Oxidized thioredoxin | cytoplasm | 1.17.4.1 | unknown gene and Paeniclostridium_sordellii_UMC164__.RAST.CDS.1407 and Paeniclostridium_sordellii_UMC164__.RAST.CDS.1408 | -
Ribonucleoside-Diphosphate Reductase (GDP) | GDP + Reduced thioredoxin → dGDP + Water + Oxidized thioredoxin | cytoplasm | 1.17.4.1 | unknown gene and Paeniclostridium_sordellii_UMC164__.RAST.CDS.1407 and Paeniclostridium_sordellii_UMC164__.RAST.CDS.1408 | -
Deoxyguanylate Kinase (dGMP:ATP) | ATP + dGMP ⇌ ADP + dGDP | cytoplasm | 2.7.4.12, 2.7.4.13, 2.7.4.8 | Paeniclostridium_sordellii_UMC164__.RAST.CDS.2222 | -
Ribonucleoside-Diphosphate Reductase (UDP) | Reduced thioredoxin + UDP → dUDP + Water + Oxidized thioredoxin | cytoplasm | 1.17.4.1 | unknown gene and Paeniclostridium_sordellii_UMC164__.RAST.CDS.1407 and Paeniclostridium_sordellii_UMC164__.RAST.CDS.1408 | -
ribonucleoside-triphosphate reductase (ATP) | ATP + Reduced thioredoxin → dATP + Water + Oxidized thioredoxin | cytoplasm | 1.17.4.2 | Paeniclostridium_sordellii_UMC164__.RAST.CDS.2648 or Paeniclostridium_sordellii_UMC164__.RAST.CDS.2099 | -
ribonucleoside-triphosphate reductase (GTP) | GTP + Reduced thioredoxin → dGTP + Water + Oxidized thioredoxin | cytoplasm | 1.17.4.2 | Paeniclostridium_sordellii_UMC164__.RAST.CDS.2648 or Paeniclostridium_sordellii_UMC164__.RAST.CDS.2099 | -
Thymidine Kinase (ATP:Thymidine) | ATP + Thymidine → ADP + dTMP + proton | cytoplasm | 2.7.1.145, 2.7.1.21 | Paeniclostridium_sordellii_UMC164__.RAST.CDS.3275 | -
DTMP Kinase | ATP + dTMP → ADP + dTDP | cytoplasm | 2.7.4.12, 2.7.4.13, 2.7.4.9 | Paeniclostridium_sordellii_UMC164__.RAST.CDS.3334 | -
Nucleoside-Diphosphate Kinase (ATP:dTDP) | ATP + dTDP ⇌ ADP + dTTP | cytoplasm | 2.7.4.6 | - | -
UMP Kinase | ATP + UMP ⇌ ADP + UDP | cytoplasm | 2.7.4.14, 2.7.4.22, 2.7.4.4 | - | -
ATP:Deoxyguanosine 5-Phosphotransferase | ATP + Deoxyguanosine → ADP + dGMP + proton | cytoplasm | 2.7.1.113 | (Paeniclostridium_sordellii_UMC164__.RAST.CDS.3080 or Paeniclostridium_sordellii_UMC164__.RAST.CDS.3079) and (Paeniclostridium_sordellii_UMC164__.RAST.CDS.3079 or Paeniclostridium_sordellii_UMC164__.RAST.CDS.3080) | -

Subsystem: Nucleotide interconversion